Galactose metabolism in Vibrio splendidus
Subsystem of Vibrio_splendidus_S52_bc47_testmultiplegenomes (TheMEMOLab/SalmonMicrobialGenomeAtlas_SMGA), a genome-scale metabolic model of Vibrio splendidus. It holds 6 reactions and 9 genes.

1. b-galactosidase (LACZ), EC 3.2.1.108, 3.2.1.23
   H2O + Lactose => D-Galactose + D-glucose  (cytosol)
   Genes: Vibrio_splendidus_S52_bc47__testmultiplegenomes.RAST.CDS.1702 or Vibrio_splendidus_S52_bc47__testmultiplegenomes.RAST.CDS.4156

2. Galactokinase (GALK)
   ATP + D-Galactose => ADP + D-galactopyranose 1-phosphate + H+  (cytosol)
   Genes: Vibrio_splendidus_S52_bc47__testmultiplegenomes.RAST.CDS.1712

3. Galactose-1-Phosphate Uridylyltransferase (GALT), EC 2.7.7.10, 2.7.7.64
   D-galactopyranose 1-phosphate + H+ + UTP <=> Diphosphate + UDP-D-galactose(2-)  (cytosol)
   Genes: Vibrio_splendidus_S52_bc47__testmultiplegenomes.RAST.CDS.1711

4. UDPglucose 4-Epimerase (UDPG4E), EC 5.1.3.2
   UDPglucose <=> UDP-D-galactose(2-)  (cytosol)
   Genes: Vibrio_splendidus_S52_bc47__testmultiplegenomes.RAST.CDS.1710 or Vibrio_splendidus_S52_bc47__testmultiplegenomes.RAST.CDS.814 or Vibrio_splendidus_S52_bc47__testmultiplegenomes.RAST.CDS.3462

5. UDPglucose-Hexose-1-Phosphate Uridylyltransferase (UGLT), EC 2.7.7.12
   D-galactopyranose 1-phosphate + UDPglucose <=> D-Glucose 1-phosphate + UDP-D-galactose(2-)  (cytosol)
   Genes: Vibrio_splendidus_S52_bc47__testmultiplegenomes.RAST.CDS.1711

6. UTP-Glucose-1-Phosphate Uridylyltransferase (GALU)
   D-Glucose 1-phosphate + H+ + UTP <=> Diphosphate + UDPglucose  (cytosol)
   Genes: Vibrio_splendidus_S52_bc47__testmultiplegenomes.RAST.CDS.815 or Vibrio_splendidus_S52_bc47__testmultiplegenomes.RAST.CDS.721

Genes: Vibrio_splendidus_S52_bc47__testmultiplegenomes.RAST.CDS.1712, Vibrio_splendidus_S52_bc47__testmultiplegenomes.RAST.CDS.1711, Vibrio_splendidus_S52_bc47__testmultiplegenomes.RAST.CDS.815, Vibrio_splendidus_S52_bc47__testmultiplegenomes.RAST.CDS.721, Vibrio_splendidus_S52_bc47__testmultiplegenomes.RAST.CDS.1702, Vibrio_splendidus_S52_bc47__testmultiplegenomes.RAST.CDS.4156, Vibrio_splendidus_S52_bc47__testmultiplegenomes.RAST.CDS.1710, Vibrio_splendidus_S52_bc47__testmultiplegenomes.RAST.CDS.814, Vibrio_splendidus_S52_bc47__testmultiplegenomes.RAST.CDS.3462